7,8-dihydroneopterin triphosphate biosynthesis in Helicobacter enhydrae

Class: Cofactor biosynthesis. Proteins placed by automatic annotation (unreviewed entries).

Sub-pathway: 7,8-dihydroneopterin triphosphate from GTP
Step 1 of 1: GTP cyclohydrolase I (EC 3.5.4.16). Genes: folE (BBW65_01315, A0A1B1U448)
  GTP + H2O = 7,8-dihydroneopterin 3'-triphosphate + formate + H(+) [RHEA:17473]
